Organism: Clostridium cadaveris. Proteins placed by automatic annotation (unreviewed entries).

Sub-pathway: glycine from L-serine
Step 1 of 1: glycine hydroxymethyltransferase (EC 2.1.2.1). Genes: glyA (SAMN04487885_11622, A0A1I2MQ91)
  (6R)-5,10-methylene-5,6,7,8-tetrahydrofolate + glycine + H2O = (6S)-5,6,7,8-tetrahydrofolate + L-serine [RHEA:15481]

Pathway: glycine biosynthesis (amino-acid biosynthesis) in Clostridium cadaveris.
